# Glycoside Hydrolase family GH31_3

CAZy family.
Mechanism: Retaining a
Clan: GH-D
3D Structure Status: ( β / α ) 8 barrel
Catalytic Nucleophile/Base: Asp
Catalytic Proton Donor: Asp
Note: Subfamily classification initiated by Arumapperuma et al. 2023 [PMID:36806678]

Activities (name, then the residues and bonds around the reacting bond, then the reactant):
EC 3.2.1.20: a-glucosidase [aDGlcp 1,X alcohol H2O
EC 3.2.1.177: a-xylosidase [aDXylp 1,X alcohol H2O
Characterized enzymes:
α-glucosidase (MalH; Hqrw_2071), EC 3.2.1.20 - Haloquadratum walsbyi C23; GenBank CCC39975.1; UniProt G0LKL7
α-glucosidase (BT0339;BT_0339), EC 3.2.1.20 - Bacteroides thetaiotaomicron VPI-5482; GenBank AAO75446.1; UniProt Q8AAX3; PDB 5F7C
α-xylosidase (YicI; EcYicI; b3656; E-AXSEC), EC 3.2.1.177 - Escherichia coli str. K-12 substr. MG1655; GenBank AAC76680.1; UniProt P31434; PDB 1WE5, 1XSI, 1XSJ, 1XSK, 2F2H
α-xylosidase (XylQ), EC 3.2.1.177 - Lactiplantibacillus pentosus MD353; GenBank AAC62251.1; UniProt P96793
α-xylosidase 31A (Ccel_2455) (Xyl31A), EC 3.2.1.177 - Ruminiclostridium cellulolyticum H10; GenBank ACL76784.1; UniProt B8I619
α-xylosidase (AgdD; E8; AN7505), EC 3.2.1.177 - Aspergillus nidulans FGSC A4; GenBank EAA62085.1; UniProt C8VBI7, G5EAV1, Q5AW25
α-xylosidase (AxyA; AO090001000649), EC 3.2.1.177 - Aspergillus oryzae RIB40; GenBank BAE57147.1; UniProt Q2UMR8
α-xylosidase (CDV56_102995), EC 3.2.1.177 - Aspergillus thermomutatus HMR AF 39; GenBank RHZ56502.1